# beta-Lactam resistance - Paraburkholderia atlantica CCGE1002
KEGG pathway bge01501
Organism: Paraburkholderia atlantica CCGE1002 (Prokaryotes > Bacteria > Betaproteobacteria > Paraburkholderia)
Derived from the reference map by orthology, which does not show that the pathway is active here.
Class: Human Diseases > Drug resistance: antimicrobial

The beta-lactam antibiotics are the most widely used group of antibiotics, which exert their effect by interfering with the structural crosslinking of peptidoglycans in bacterial cell walls. Over the past decades, a rapid increase in the number of beta-lactam-resistant clinical isolates is observed. Bacterial resistance to beta-lactam antibiotics can be achieved by any of the following strategies: producing inactivating enzymes called beta-lactamases, altering the beta-lactam targets of penicillin-binding proteins (PBPs), reducing transport of beta-lactams into the periplasmic space via changes in porins, and using the mechanisms for exclusion of beta-lactams by way of efflux pumps. Resistance may result from intrinsic properties of organisms, through gene mutations, and through plasmid- and transposon-specified genes.

Interactions and regulation (reference wiring, genes placed by orthology):
- Key: -> activation, -| inhibition, => induced expression, =| repressed expression, --- binding, -+- dissociation, ..> indirect effect, -/- lost interaction, ... state change.
- UDPMurNAc(oyl-L-Ala-D-gamma-Glu-L-Lys-D-Ala-D-Ala) -| BC1002_4744 [ampR]
- BC1002_4744 [ampR] =| BC1002_3846 [ampC]
- BC1002_3846 [ampC] -| beta-Lactam antibiotics
- beta-Lactam antibiotics -| BC1002_2857 [mrcA]/BC1002_1545 [mrcA]/BC1002_1708 [mrcA]; BC1002_0039 [mrdA]; BC1002_2735 [ftsI]/BC1002_3391 [ftsI]; the complex of BC1002_4998 [acrB] group (BC1002_4998 [acrB], BC1002_5536 [acrB], BC1002_2517 [acrB], BC1002_3868 [acrB], BC1002_6871 [acrB]) + BC1002_2518 [acrA] group (BC1002_2518 [acrA], BC1002_3867 [acrA], BC1002_5535 [acrA], BC1002_6872 [acrA], BC1002_4997 [acrA], BC1002_5413 [acrA]) + BC1002_2516 [oprM] group (BC1002_2516 [oprM], BC1002_5537 [oprM], BC1002_4754 [oprM], BC1002_3869 [oprM], BC1002_6265 [oprM])
- beta-Lactam antibiotics -> BC1002_0049 [ampG] (indirect effect)
- BC1002_0049 [ampG] -> BC1002_2125 [nagZ] (indirect effect)
- BC1002_2125 [nagZ] -| BC1002_4744 [ampR] (indirect effect)

Genes:
- BC1002_0049: major facilitator superfamily MFS_1 [K08218]
- BC1002_2125: glycoside hydrolase family 3 domain protein [K01207; EC 3.2.1.52]
- BC1002_4744: transcriptional regulator, LysR family [K17850]
- BC1002_3846: beta-lactamase [K01467; EC 3.5.2.6]
- BC1002_2518: efflux transporter, RND family, MFP subunit [K03585]
- BC1002_3867: efflux transporter, RND family, MFP subunit [K03585]
- BC1002_5535: efflux transporter, RND family, MFP subunit [K03585]
- BC1002_6872: efflux transporter, RND family, MFP subunit [K03585]
- BC1002_4997: efflux transporter, RND family, MFP subunit [K03585]
- BC1002_5413: efflux transporter, RND family, MFP subunit [K03585]
- BC1002_4998: acriflavin resistance protein [K18138]
- BC1002_5536: transporter, hydrophobe/amphiphile efflux-1 (HAE1) family [K18138]
- BC1002_2517: transporter, hydrophobe/amphiphile efflux-1 (HAE1) family [K18138]
- BC1002_3868: transporter, hydrophobe/amphiphile efflux-1 (HAE1) family [K18138]
- BC1002_6871: acriflavin resistance protein [K18138]
- BC1002_2516: RND efflux system, outer membrane lipoprotein, NodT family [K18139]
- BC1002_5537: RND efflux system, outer membrane lipoprotein, NodT family [K18139]
- BC1002_4754: RND efflux system, outer membrane lipoprotein, NodT family [K18139]
- BC1002_3869: RND efflux system, outer membrane lipoprotein, NodT family [K18139]
- BC1002_6265: RND efflux system, outer membrane lipoprotein, NodT family [K18139]
- BC1002_2857: penicillin-binding protein, 1A family [K05366; EC 2.4.99.28, 3.4.16.4]
- BC1002_1545: glycosyl transferase family 51 [K05366; EC 2.4.99.28, 3.4.16.4]
- BC1002_1708: penicillin-binding protein, 1A family [K05366; EC 2.4.99.28, 3.4.16.4]
- BC1002_0039: penicillin-binding protein 2 [K05515; EC 3.4.16.4]
- BC1002_2735: Peptidoglycan glycosyltransferase [K03587; EC 3.4.16.4]
- BC1002_3391: Peptidoglycan glycosyltransferase [K03587; EC 3.4.16.4]
